Cagra.7985s0003 targets
Capsella grandiflora, PlantRegMap

Method: promoter motif matches that lie in conserved elements or pass the FunTFBS conservation filter

Targets with a functional binding site (FunTFBS) (7):
Cagra.0248s0127, Cagra.0796s0028, Cagra.0799s0091, Cagra.2007s0003, Cagra.2315s0007, Cagra.2519s0056, Cagra.4395s0202

Targets with a motif in a conserved element (50):
Cagra.0007s0021, Cagra.0096s0046, Cagra.0133s0037, Cagra.0147s0046, Cagra.0228s0058, Cagra.0444s0001, Cagra.0562s0028, Cagra.0594s0006, Cagra.0596s0043, Cagra.0605s0064, Cagra.0635s0046, Cagra.0666s0028, Cagra.0712s0025, Cagra.0799s0008, Cagra.0799s0041, Cagra.0917s0050, Cagra.0946s0040, Cagra.10304s0007, Cagra.1150s0017, Cagra.1211s0018, Cagra.1225s0033, Cagra.1317s0019, Cagra.15036s0042, Cagra.1508s0172, Cagra.1535s0003,
Cagra.1629s0080, Cagra.1671s0195, Cagra.1777s0025, Cagra.1822s0034, Cagra.2097s0031, Cagra.20992s0001, Cagra.2235s0018, Cagra.2238s0081, Cagra.2310s0007, Cagra.3467s0048, Cagra.3467s0049, Cagra.3501s0006, Cagra.3501s0072, Cagra.3793s0009, Cagra.3924s0008, Cagra.4395s0022, Cagra.4395s0092, Cagra.4909s0047, Cagra.5770s0003, Cagra.6122s0001, Cagra.6777s0022, Cagra.7254s0001, Cagra.8874s0005, Cagra.9457s0002, Cagra.9611s0001
